A KEGG organism pathway
Organism: Sphingobacteriaceae bacterium GW460-11-11-14-LB5 (Prokaryotes > Bacteria > Bacteroidota > unclassified Sphingobacteriaceae)
The steps and any description are KEGG's general ones. This genome's genes are matched to them by orthology.

## Genes
- CA265_25225: single-stranded-DNA-specific exonuclease RecJ [K07462; EC 3.1.-.-]
- CA265_02315: single-stranded DNA-binding protein [K03111]
- CA265_22685: single-stranded DNA-binding protein [K03111]
- CA265_24760: DNA replication and repair protein RecF [K03629]
- CA265_17435: DNA repair protein RecO [K03584]
- CA265_04980: recombination protein RecR [K06187]
- CA265_00600: recombinase RecA [K03553]
- CA265_19630: DNA polymerase I [K02335; EC 2.7.7.7]
- CA265_18995: Holliday junction branch migration protein RuvA [K03550]
- CA265_07710: Holliday junction branch migration DNA helicase RuvB [K03551; EC 5.6.2.4]
- CA265_18025: crossover junction endodeoxyribonuclease RuvC [K01159; EC 3.1.21.10]
- CA265_22835: ATP-dependent DNA helicase RecG [K03655; EC 5.6.2.4]
- CA265_03090: DNA polymerase III subunit alpha [K02337; EC 2.7.7.7]
- CA265_06550: DNA polymerase III subunit alpha [K02337; EC 2.7.7.7]
- CA265_03300: DNA polymerase III subunit beta [K02338; EC 2.7.7.7]
- CA265_02360: DNA polymerase III subunit gamma/tau [K02343; EC 2.7.7.7]
- CA265_14255: DNA polymerase III subunit delta [K02340; EC 2.7.7.7]
- CA265_20360: hypothetical protein [K02341; EC 2.7.7.7]
- CA265_07680: DNA polymerase III subunit epsilon [K02342; EC 2.7.7.7]
- CA265_07560: DNA polymerase III subunit epsilon [K02342; EC 2.7.7.7]
- CA265_10935: primosomal protein N' [K04066; EC 5.6.2.4]

The pathway described above: Homologous recombination - Sphingobacteriaceae bacterium GW460-11-11-14-LB5
KEGG pathway sbx03440
Class: Genetic Information Processing > Replication and repair
